Chorismate biosynthesis in Hallella mizrahii

Class: Metabolic intermediate biosynthesis. Proteins placed by automatic annotation (unreviewed entries).

Sub-pathway: chorismate from D-erythrose 4-phosphate and phosphoenolpyruvate
Step 3 of 7: 3-dehydroquinate dehydratase (EC 4.2.1.10). Genes: aroQ (FYJ73_11160, A0A7K0KH82)
  3-dehydroquinate = 3-dehydroshikimate + H2O [RHEA:21096]
Step 5 of 7: shikimate kinase (EC 2.7.1.71). Genes: aroK (FYJ73_14945, A0A7K0KJA5)
  shikimate + ATP = 3-phosphoshikimate + ADP + H(+) [RHEA:13121]
Step 6 of 7: 3-phosphoshikimate 1-carboxyvinyltransferase (EC 2.5.1.19). Genes: aroA (FYJ73_04485, A0A7K0KDD6)
  3-phosphoshikimate + phosphoenolpyruvate = 5-O-(1-carboxyvinyl)-3-phosphoshikimate + phosphate [RHEA:21256]
Step 7 of 7: chorismate synthase (EC 4.2.3.5). Genes: aroC (FYJ73_01540, A0A7K0KBY8)
  5-O-(1-carboxyvinyl)-3-phosphoshikimate = chorismate + phosphate [RHEA:21020]
